D-glycero-D-manno-heptose 7-phosphate biosynthesis in Chitiniphilus eburneus

Class: Carbohydrate biosynthesis. Proteins placed by automatic annotation (unreviewed entries).

Sub-pathway: D-glycero-alpha-D-manno-heptose 7-phosphate and D-glycero-beta-D-manno-heptose 7-phosphate from sedoheptulose 7-phosphate
Step 1 of 1: D-sedoheptulose-7-phosphate isomerase (EC 5.3.1.28). Genes: gmhA (FAZ21_02775, A0A4U0Q8V1), lpcA (FAZ21_01440, A0A4U0QC54), gmhA (FAZ21_00955, A0A4U0QC73)
  2 D-sedoheptulose 7-phosphate = D-glycero-alpha-D-manno-heptose 7-phosphate + D-glycero-beta-D-manno-heptose 7-phosphate [RHEA:27489]
